Clusters of the STRING functional association network
Organism: Nicotiana tabacum

Mixed, incl. Tetratricopeptide repeat protein POLLENLESS 3/SULFUR DEFICIENCY-INDUCED 1, and ZF-HD protein dimerisation region: LOC107763914, LOC107791220, LOC107794032, LOC107794851, LOC107808084
Mostly uncharacterized, incl. Chlororespiration, and Negative regulation of translation in response to stress: LOC107759295, LOC107768537, LOC107779213, LOC107779475, LOC107786436, LOC107795875, LOC107798595, LOC107805466, LOC107805577, LOC107807562, LOC107816876, LOC107830728
Mixed, incl. Protein of unknown function (DUF616), and Cellulose biosynthesis: LOC107759295, LOC107768537, LOC107779213, LOC107795875, LOC107805577
Mixed, incl. Chlororespiration, and Negative regulation of translation in response to stress: LOC107779475, LOC107786436, LOC107798595, LOC107807562, LOC107816876, LOC107830728
Mixed, incl. Tetratricopeptide repeat protein POLLENLESS 3/SULFUR DEFICIENCY-INDUCED 1, and Protein of unknown function (DUF616): LOC107764698, LOC107795713, LOC107800950, LOC107816532, LOC107820391, LOC107825600
Mostly uncharacterized, incl. Tetratricopeptide repeat protein POLLENLESS 3/SULFUR DEFICIENCY-INDUCED 1, and Protein of unknown function (DUF616): LOC107760294, LOC107763324, LOC107771955, LOC107772788, LOC107773777, LOC107795898, LOC107802433, LOC107805865, LOC107808717, LOC107816734, LOC107830937
Mixed, incl. Protein of unknown function (DUF616), and Microtubule associated protein (MAP65/ASE1 family): LOC107763324, LOC107771955, LOC107772788, LOC107795898, LOC107802433, LOC107805865
Mixed, incl. Cellulose biosynthesis, and Protein of unknown function (DUF1005): LOC107760381, LOC107788289, LOC107791377, LOC107792904, LOC107795298, LOC107807834, LOC107809423, LOC107813930, LOC107819787, LOC107822059, LOC107823059
Cellulose biosynthesis, and Calmodulin binding protein, C-terminal domain: LOC107760381, LOC107788289, LOC107795298, LOC107809423, LOC107813930
Mixed, incl. Protein of unknown function (DUF1005), and 1,3-beta-glucan synthase subunit FKS1: LOC107791377, LOC107807834, LOC107819787, LOC107822059, LOC107823059
Mixed, incl. Zinc finger protein JAGGED/STAMENLESS 1-like, and Quinoprotein amine dehydrogenase, beta chain-like: LOC107760162, LOC107791330, LOC107795628, LOC107818525, LOC107821501
Mixed, incl. Protein of unknown function (DUF616), and GDP-fucose protein O-fucosyltransferase: LOC107760446, LOC107772735, LOC107773966, LOC107781800, LOC107815526, LOC107822013, LOC107829991, LOC107832246
Mixed, incl. Lecithin retinol acyltransferase, and Transcription factor RADIALIS-like: LOC107759214, LOC107760046, LOC107773169, LOC107773570, LOC107793368, LOC107796128
Mixed, incl. BAP29/BAP31, transmembrane domain, and Tetratricopeptide repeat protein POLLENLESS 3/SULFUR DEFICIENCY-INDUCED 1: LOC107778597, LOC107790521, LOC107797255, LOC107817704, LOC107821404
Mostly uncharacterized, incl. Negative regulation of translation in response to stress, and Topless family: LOC107761327, LOC107777416, LOC107779996, LOC107780203, LOC107783844, LOC107784658, LOC107793024, LOC107798774, LOC107821377, LOC107826373, LOC107826652
Mixed, incl. Negative regulation of translation in response to stress, and Cellulose biosynthesis: LOC107777416, LOC107784658, LOC107798774, LOC107826373, LOC107826652
Mixed, incl. PRONE (Plant-specific Rop nucleotide exchanger), and Tetraspani, plant: LOC107761327, LOC107779996, LOC107780203, LOC107783844, LOC107821377
RING/Ubox like zinc-binding domain, and 1,3-beta-D-glucan synthase complex: LOC107783896, LOC107795215, LOC107810988, LOC107828071, LOC107832491
Mixed, incl. Calmodulin binding protein-like N-terminal domain, and Alkaline ceramidase TOD1/Probable hexosyltransferase MUCI70: LOC107762814, LOC107763162, LOC107763674, LOC107770680, LOC107771073, LOC107771188, LOC107772896, LOC107773434, LOC107773721, LOC107773934, LOC107773981, LOC107781068, LOC107781097, LOC107783024, LOC107785022, LOC107785568, LOC107785587, LOC107791247, LOC107793444, LOC107793863, LOC107795192, LOC107799758, LOC107800432, LOC107802864, LOC107806239, LOC107807818, LOC107808460, LOC107809997, LOC107811101, LOC107812848, LOC107812771, LOC107814259, LOC107815821, LOC107816958, LOC107820470, LOC107828393, LOC107828582, LOC107828543, LOC107828949, LOC107830019
Mixed, incl. Calmodulin binding protein-like N-terminal domain, and Lateral organ boundaries (LOB) domain: LOC107762814, LOC107763162, LOC107763674, LOC107770680, LOC107771073, LOC107772896, LOC107773434, LOC107773721, LOC107773934, LOC107773981, LOC107781068, LOC107783024, LOC107785022, LOC107785568, LOC107785587, LOC107791247, LOC107793444, LOC107793863, LOC107799758, LOC107802864, LOC107806239, LOC107808460, LOC107809997, LOC107811101, LOC107812848, LOC107812771, LOC107814259, LOC107815821, LOC107816958, LOC107820470, LOC107828393, LOC107828582, LOC107828543, LOC107828949, LOC107830019
Mixed, incl. Calmodulin binding protein-like N-terminal domain, and GDP-mannose hydrolase activity: LOC107762814, LOC107763162, LOC107763674, LOC107771073, LOC107773434, LOC107773721, LOC107773934, LOC107781068, LOC107783024, LOC107785022, LOC107785568, LOC107791247, LOC107793863, LOC107799758, LOC107802864, LOC107806239, LOC107808460, LOC107809997, LOC107811101, LOC107812771, LOC107815821, LOC107816958, LOC107820470, LOC107828393, LOC107828582, LOC107828543, LOC107830019
Mixed, incl. Calmodulin binding protein-like N-terminal domain, and GDP-mannose hydrolase activity: LOC107762814, LOC107763162, LOC107763674, LOC107773434, LOC107773721, LOC107781068, LOC107783024, LOC107785022, LOC107808460, LOC107828393, LOC107828543, LOC107830019
Mixed, incl. Protein SAWADEE HOMEODOMAIN HOMOLOG 1/2, and Protein SPIRAL1-like: LOC107773434, LOC107773721, LOC107781068, LOC107783024, LOC107785022, LOC107828393, LOC107828543
Mixed, incl. GDP-mannose hydrolase activity, and Cellular response to molecule of bacterial origin: LOC107762814, LOC107763162, LOC107763674, LOC107808460, LOC107830019
Mixed, incl. Calmodulin binding protein, C-terminal domain, and GATA transcription factor TIFY-like: LOC107771073, LOC107773934, LOC107785568, LOC107791247, LOC107793863, LOC107799758, LOC107802864, LOC107806239, LOC107809997, LOC107811101, LOC107815821, LOC107816958, LOC107820470
Mixed, incl. Regulation of asymmetric cell division, and Calmodulin binding protein, C-terminal domain: LOC107771073, LOC107785568, LOC107791247, LOC107802864, LOC107809997
Mixed, incl. Protein of unknown function (DUF616), and Cellular response to molecule of bacterial origin: LOC107772896, LOC107773981, LOC107812848, LOC107814259, LOC107828949
Mixed, incl. Alkaline ceramidase TOD1/Probable hexosyltransferase MUCI70, and Protein of unknown function (DUF707): LOC107771188, LOC107781097, LOC107795192, LOC107800432, LOC107807818
Mixed, incl. Protein SAWADEE HOMEODOMAIN HOMOLOG 1/2, and Quinoprotein amine dehydrogenase, beta chain-like: LOC107772818, LOC107781283, LOC107796987, LOC107803460, LOC107812567, LOC107818752
Mixed, incl. Tetraspanin, conserved site, and Formation of anatomical boundary: LOC107804086, LOC107807995, LOC107808536, LOC107811575, LOC107827492, LOC107827606, LOC107828394
Mixed, incl. Calmodulin binding protein, C-terminal domain, and ZF-HD protein dimerisation region: LOC107771176, LOC107782839, LOC107799209, LOC107808578, LOC107819361
Synthesis of diphthamide-EEF2: LOC107770769, LOC107772927, LOC107776729, LOC107781343, LOC107790292, LOC107791245, LOC107796978, LOC107805110, LOC107810033, LOC107819004, LOC107821395, LOC107829003, LOC107831427
Mixed, incl. Plant protein of unknown function (DUF639), and Regulation of asymmetric cell division: LOC107767507, LOC107768424, LOC107775127, LOC107785165, LOC107808985
Mixed, incl. Seed dormancy control, and Calmodulin binding protein, C-terminal domain: LOC107758940, LOC107759312, LOC107760706, LOC107761977, LOC107769037, LOC107769821, LOC107771704, LOC107771732, LOC107775165, LOC107776080, LOC107778248, LOC107779347, LOC107780621, LOC107782354, LOC107783371, LOC107789359, LOC107790947, LOC107791358, LOC107792106, LOC107793155, LOC107794110, LOC107794788, LOC107796066, LOC107798334, LOC107799713, LOC107800838, LOC107802209, LOC107806202, LOC107811117, LOC107812967, LOC107816045, LOC107819419, LOC107821748, LOC107821887, LOC107828216, TGA1A
Mixed, incl. Tetratricopeptide repeat protein POLLENLESS 3/SULFUR DEFICIENCY-INDUCED 1, and Seed dormancy control: LOC107758940, LOC107759312, LOC107760706, LOC107761977, LOC107769037, LOC107771704, LOC107771732, LOC107776080, LOC107778248, LOC107779347, LOC107780621, LOC107782354, LOC107783371, LOC107789359, LOC107790947, LOC107791358, LOC107792106, LOC107794110, LOC107798334, LOC107799713, LOC107802209, LOC107806202, LOC107811117, LOC107812967, LOC107816045, LOC107819419, LOC107821748, LOC107821887, LOC107828216
Mixed, incl. Tetratricopeptide repeat protein POLLENLESS 3/SULFUR DEFICIENCY-INDUCED 1, and Seed dormancy control: LOC107759312, LOC107760706, LOC107761977, LOC107769037, LOC107771732, LOC107776080, LOC107778248, LOC107779347, LOC107780621, LOC107782354, LOC107783371, LOC107789359, LOC107790947, LOC107791358, LOC107802209, LOC107806202, LOC107816045, LOC107819419, LOC107821748, LOC107821887, LOC107828216
Mixed, incl. Calmodulin binding protein, C-terminal domain, and Tetratricopeptide repeat protein POLLENLESS 3/SULFUR DEFICIENCY-INDUCED 1: LOC107760706, LOC107761977, LOC107769037, LOC107771732, LOC107776080, LOC107780621, LOC107782354, LOC107783371, LOC107790947, LOC107802209, LOC107819419
Mixed, incl. Cellular response to molecule of bacterial origin, and Protein of unknown function, DUF538: LOC107760706, LOC107761977, LOC107769037, LOC107776080, LOC107802209, LOC107819419
Mixed, incl. Diphthine synthase, and Diphthamide synthase domain: LOC107770769, LOC107772927, LOC107805110, LOC107810033, LOC107819004, LOC107821395, LOC107831427
Mixed, incl. Tetratricopeptide repeat protein POLLENLESS 3/SULFUR DEFICIENCY-INDUCED 1, and RCD1-SRO-TAF4 (RST) plant domain: LOC107771732, LOC107780621, LOC107782354, LOC107783371, LOC107790947
